Organism: Homo sapiens
Category: Metabolite Pathway / Disease

Summary
Hyperphenylalaninemia is the high presence of phenylalanine in the system/blood caused by a genetic mutation. In this case a missense error in the gene which encodes GTP cyclohydrolase. Consequently, this form of hyperphenylalaninemia is also called GTP cyclohydrolase I deficiency and/or dopa-responsive dystonia. It is an autosomal recessive mutation. The mutation results in a reduction in the production of BH4 which is a necessary component in the reaction which transforms phenylalanine to other products in the body. Common symptoms include: abnormality of eye mpvement, choreoathetosis, dysphagia, dystonia, excessive salivation, hyperkinesis, lethargy, limb hyptertonia, seizures, tremor, among others.

Proteins
Y+L amino acid transporter 1 (SLC7A7, Q9UM01); 4F2 cell-surface antigen heavy chain (SLC3A2, P08195); 6-pyruvoyl tetrahydrobiopterin synthase (PTS, Q03393); Sepiapterin reductase (SPR, P35270); Aldose reductase (AKR1B1, P15121); Carbonyl reductase [NADPH] 1 (CBR1, P16152); Dihydrofolate reductase (DHFR, P00374); Phenylalanine-4-hydroxylase (PAH, P00439); Dihydropteridine reductase (QDPR, P09417)

Genes in the diagram
GCH1

Compounds and other labels in the diagram
1-hydroxy-2-Oxopropyl tetrahydropterin; 2,5-Diamino-6-(5'-triphosphoryl-3',4'-trihydroxy-2'-oxopentyl)-amino-4-oxopyrimidine; 2,5-Diaminopyrimidine nucleoside triphosphate ; 6-Lactoyltetrahydropterin; 7,8-Dihydroneopterin; Dihydrobiopterin; Dihydroneopterin triphosphate; Dyspropterin; Formamidopyrimidine nucleoside triphosphate; Formic acid; Guanosine triphosphate; L-erythro-tetrahydrobiopterin; L-Phenylalanine; L-Tyrosine; NAD; NADH; NADP; NADPH; Neopterin; Oxygen; Sepiapterin; Tetrahydrobiopterin; Water

Reactions among these elements
1. Sepiapterin + NADPH <= 7,8-Dihydroneopterin + NADP; catalysed by Sepiapterin reductase (SPR)
2. 7,8-Dihydroneopterin + NADPH <= NADP + Tetrahydrobiopterin + Water; catalysed by Dihydrofolate reductase (DHFR)
3. Tetrahydrobiopterin + NADP => Dihydrobiopterin + NADPH; catalysed by Dihydropteridine reductase (QDPR)
4. Sepiapterin + NADP <= 7,8-Dihydroneopterin + NADPH; catalysed by Carbonyl reductase [NADPH] 1 (CBR1)
5. Guanosine triphosphate + Water => Formic acid + Hydrogen Ion + Dihydroneopterin triphosphate; catalysed by GTP cyclohydrolase
6. Dihydroneopterin triphosphate => Dyspropterin + PPPi; catalysed by 6-pyruvoyl tetrahydrobiopterin synthase (PTS)
7. Dyspropterin + NADP => NADPH + 1-hydroxy-2-Oxopropyl tetrahydropterin; catalysed by Sepiapterin reductase (SPR)
8. Dyspropterin + NADP => 6-Lactoyltetrahydropterin + NADPH; catalysed by Sepiapterin reductase (SPR), Aldose reductase (AKR1B1), Carbonyl reductase [NADPH] 1 (CBR1)
9. 6-Lactoyltetrahydropterin + NAD <=> 1-hydroxy-2-Oxopropyl tetrahydropterin + NADH; catalysed by Sepiapterin reductase (SPR)
10. 6-Lactoyltetrahydropterin + NADP => Tetrahydrobiopterin + NADPH; catalysed by Sepiapterin reductase (SPR)
11. Guanosine triphosphate + Water => Formamidopyrimidine nucleoside triphosphate + Formic acid; catalysed by GTP cyclohydrolase (GCH1, GCHFR)
12. Formamidopyrimidine nucleoside triphosphate + Water => 2,5-Diaminopyrimidine nucleoside triphosphate  + Formic acid; catalysed by GTP cyclohydrolase (GCH1, GCHFR)
13. 2,5-Diaminopyrimidine nucleoside triphosphate  => 2,5-Diamino-6-(5'-triphosphoryl-3',4'-trihydroxy-2'-oxopentyl)-amino-4-oxopyrimidine; catalysed by GTP cyclohydrolase (GCH1, GCHFR)
14. 2,5-Diamino-6-(5'-triphosphoryl-3',4'-trihydroxy-2'-oxopentyl)-amino-4-oxopyrimidine => Dihydroneopterin triphosphate + Water; catalysed by GTP cyclohydrolase (GCH1, GCHFR)

References
PMID 10987649, PMID 7869202, PMID 10770663, PMID 16338639, PMID 1520321, PMID 8068008, PMID 14702039, PMID 16572171, PMID 15489334, PMID 1282802

Pathway: Hyperphenylalaninemia Due to Guanosine Triphosphate Cyclohydrolase Deficiency (SMP0125583)